One subsystem of EMBL GEMs Halobacteroides halobius DSM 5150, a genome-scale metabolic model of Halobacteroides halobius DSM 5150: 59 reactions and 2 genes.
The model file names no subsystems; reactions are grouped by the subsystem or pathway that their identifiers have in BiGG, VMH, KEGG or MetaCyc, so a group may be only a fragment of its pathway.

1. (R)-Propane-1,2-diol transport via diffusion (extracellular to periplasm)
   (R)-Propane-1,2-diol [extracellular space] <-> (R)-Propane-1,2-diol [periplasm]

2. (S)-Propane-1,2-diol transport via diffusion (extracellular to periplasm)
   (S)-Propane-1,2-diol [extracellular space] <-> (S)-Propane-1,2-diol [periplasm]

3. 23cAMP transport via diffusion (extracellular to periplasm)
   2',3'-Cyclic AMP [extracellular space] <-> 2',3'-Cyclic AMP [periplasm]

4. 23cCMP transport via diffusion (extracellular to periplasm)
   2',3'-Cyclic CMP [extracellular space] <-> 2',3'-Cyclic CMP [periplasm]

5. 23cGMP transport via diffusion (extracellular to periplasm)
   2',3'-Cyclic GMP [extracellular space] <-> 2',3'-Cyclic GMP [periplasm]

6. 23cUMP transport via diffusion (extracellular to periplasm)
   2',3'-Cyclic UMP [extracellular space] <-> 2',3'-Cyclic UMP [periplasm]

7. LalaDgluMdap (tripeptide) transport via diffusion (extracellular to periplasm)
   L-alanine-D-glutamate-meso-2,6-diaminoheptanedioate [extracellular space] <-> L-alanine-D-glutamate-meso-2,6-diaminoheptanedioate [periplasm]

8. 4-aminobutyrate transport via diffusion (extracellular to periplasm)
   4-Aminobutanoate [extracellular space] <-> 4-Aminobutanoate [periplasm]

9. Acetate transport via diffusion (extracellular to periplasm)
   Acetate [extracellular space] <-> Acetate [periplasm]
   Genes: WP_015326363.1

10. Adenine transport via diffusion (extracellular to periplasm)
   Adenine [extracellular space] <-> Adenine [periplasm]

11. GlcNAc-anhMurNAc transport via diffusion (extracellular to periplasm)
   N-Acetyl-D-glucosamine(anhydrous)N-Acetylmuramic acid [extracellular space] <-> N-Acetyl-D-glucosamine(anhydrous)N-Acetylmuramic acid [periplasm]

12. Arsenite transport via diffusion (extracellular to periplasm)
   Arsenite [extracellular space] <-> Arsenite [periplasm]

13. L-aspartate transport via diffusion (extracellular to periplasm)
   L-Aspartate [extracellular space] <-> L-Aspartate [periplasm]

14. Butyrate transport via diffusion (extracellular to periplasm)
   Butyrate (n-C4:0) [extracellular space] <-> Butyrate (n-C4:0) [periplasm]
   Genes: WP_015326363.1

15. Calcium (Ca+2) transport via diffusion (extracellular to periplasm), EC 3.6.3.8
   Calcium [extracellular space] <-> Calcium [periplasm]
   Genes: WP_015326363.1

16. Cadmium (Cd+2) transport via diffusion (extracellular to periplasm)
   Cadmium [extracellular space] <-> Cadmium [periplasm]
   Genes: WP_015326363.1

17. Chloride (Cl-1) transport via diffusion (extracellular to periplasm)
   Chloride [extracellular space] <-> Chloride [periplasm]
   Genes: WP_015326363.1

18. CO2 transport via diffusion (extracellular to periplasm)
   CO2 [extracellular space] <-> CO2 [periplasm]
   Genes: WP_015326363.1

19. Cobalt (Co+2) transport via diffusion (extracellular to periplasm)
   Co2+ [extracellular space] <-> Co2+ [periplasm]
   Genes: WP_015326363.1

20. Copper (Cu+2) transport via diffusion (extracellular to periplasm)
   Cu2+ [extracellular space] <-> Cu2+ [periplasm]
   Genes: WP_015326363.1

21. L-cysteine transport via diffusion (extracellular to periplasm)
   L-Cysteine [extracellular space] <-> L-Cysteine [periplasm]

22. D-arabinose transport via diffusion (extracellular to periplasm)
   D Arabinose [extracellular space] <-> D Arabinose [periplasm]

23. 2-dehydro-3-deoxy-D-gluconate transport via diffusion (extracellular to periplasm)
   2-Dehydro-3-deoxy-D-gluconate [extracellular space] <-> 2-Dehydro-3-deoxy-D-gluconate [periplasm]

24. Ethanol transport via diffusion (extracellular to periplasm)
   Ethanol [extracellular space] <-> Ethanol [periplasm]
   Genes: WP_015326363.1

25. Iron (II) transport via diffusion (extracellular to periplasm)
   Fe2+ [extracellular space] <-> Fe2+ [periplasm]
   Genes: WP_015326363.1

26. Iron (III) transport via diffusion (extracellular to periplasm)
   Fe3+ [extracellular space] <-> Fe3+ [periplasm]
   Genes: WP_015326363.1

27. Formate transport via diffusion (extracellular to periplasm)
   Formate [extracellular space] <-> Formate [periplasm]
   Genes: WP_015326363.1

28. D-galactose transport via diffusion (extracellular to periplasm)
   D-Galactose [extracellular space] <-> D-Galactose [periplasm]

29. D-gluconate transport via diffusion (extracellular to periplasm)
   D-Gluconate [extracellular space] <-> D-Gluconate [periplasm]

30. D-glucuronat transport via diffusion (extracellular to periplasm)
   D-Glucuronate [extracellular space] <-> D-Glucuronate [periplasm]
   Genes: WP_015326363.1

31. Glycerol transport via diffusion (extracellular to periplasm)
   Glycerol [extracellular space] <-> Glycerol [periplasm]
   Genes: WP_015326363.1

32. Guanosine transport via diffusion (extracellular to periplasm)
   Guanosine [extracellular space] <-> Guanosine [periplasm]

33. H2O transport via diffusion (extracellular to periplasm)
   H2O [extracellular space] <-> H2O [periplasm]
   Genes: WP_015326363.1 or WP_015326781.1 (can also be spontaneous)

34. Hydrogen transport via diffusion (extracellular to periplasm)
   H2 [extracellular space] <-> H2 [periplasm]
   Genes: WP_015326363.1

35. Proton transport via diffusion (extracellular to periplasm)
   H+ [extracellular space] <-> H+ [periplasm]
   Genes: WP_015326363.1

36. Hypoxanthine transport via diffusion (extracellular to periplasm)
   Hypoxanthine [extracellular space] <-> Hypoxanthine [periplasm]
   Genes: WP_015326363.1

37. L-isoleucine transport via diffusion (extracellular to periplasm)
   L-Isoleucine [extracellular space] <-> L-Isoleucine [periplasm]
   Genes: WP_015326363.1

38. Potassium transport via diffusion (extracellular to periplasm)
   Potassium [extracellular space] <-> Potassium [periplasm]
   Genes: WP_015326363.1

39. Lactose transport via diffusion (extracellular to periplasm)
   Lactose [extracellular space] <-> Lactose [periplasm]

40. L-leucine transport via diffusion (extracellular to periplasm)
   L-Leucine [extracellular space] <-> L-Leucine [periplasm]
   Genes: WP_015326363.1

41. Methanol transport via diffusion (extracellular to periplasm)
   Methanol [extracellular space] <-> Methanol [periplasm]
   Genes: WP_015326363.1

42. Magnesium (Mg+2) transport via diffusion (extracellular to periplasm)
   Magnesium [extracellular space] <-> Magnesium [periplasm]
   Genes: WP_015326363.1

43. Manganese (Mn+2) transport via diffusion (extracellular to periplasm)
   Mn2+ [extracellular space] <-> Mn2+ [periplasm]
   Genes: WP_015326363.1

44. Sodium transport via diffusion (extracellular to periplasm)
   Sodium [extracellular space] <-> Sodium [periplasm]
   Genes: WP_015326363.1

45. Ammonia transport via diffusion (extracellular to periplasm)
   Ammonium [extracellular space] <-> Ammonium [periplasm]
   Genes: WP_015326363.1 (can also be spontaneous)

46. Nickel transport via diffusion (extracellular to periplasm)
   Nickel [extracellular space] <-> Nickel [periplasm]
   Genes: WP_015326363.1

47. Nitrite transport via diffusion (extracellular to periplasm)
   Nitrite [extracellular space] <-> Nitrite [periplasm]
   Genes: WP_015326363.1

48. Nitrate transport via diffusion (extracellular to periplasm)
   Nitrate [extracellular space] <-> Nitrate [periplasm]
   Genes: WP_015326363.1

49. Phosphate transport via diffusion (extracellular to periplasm)
   Phosphate [extracellular space] <-> Phosphate [periplasm]
   Genes: WP_015326363.1

50. Propanal transport via diffusion (extracellular to periplasm)
   Propanal [extracellular space] <-> Propanal [periplasm]

51. Propionate transport via diffusion
   Propionate (n-C3:0) [extracellular space] <-> Propionate (n-C3:0) [periplasm]
   Genes: WP_015326363.1

52. L-proline transport via diffusion (extracellular to periplasm)
   L-Proline [extracellular space] <-> L-Proline [periplasm]

53. Pyruvate transport via diffusion (extracellular to periplasm)
   Pyruvate [extracellular space] <-> Pyruvate [periplasm]
   Genes: WP_015326363.1

54. Sulfate transport via diffusion (extracellular to periplasm)
   Sulfate [extracellular space] <-> Sulfate [periplasm]
   Genes: WP_015326363.1

55. Sucrose transport transport via diffusion (extracellular to periplasm)
   Sucrose [extracellular space] <-> Sucrose [periplasm]

56. L-tyrosine transport via diffusion (extracellular to periplasm)
   L-Tyrosine [extracellular space] <-> L-Tyrosine [periplasm]

57. Urea transport via diffusion (extracellular to periplasm)
   Urea [extracellular space] <-> Urea [periplasm]

58. L-xylulose transport via diffusion (extracellular to periplasm)
   L-Xylulose [extracellular space] <-> L-Xylulose [periplasm]

59. Zinc (Zn+2) transport via diffusion (extracellular to periplasm)
   Zinc [extracellular space] <-> Zinc [periplasm]
   Genes: WP_015326363.1

Subsystem: Transport, Outer Membrane Porin